Pathway: Insulin signaling pathway - Passer montanus (Eurasian tree sparrow)
KEGG pathway pmoa04910
Organism: Passer montanus (Eurasian tree sparrow) (Eukaryotes > Animals > Birds > Passeriformes)
The steps and any description are KEGG's general ones. This genome's genes are matched to them by orthology.
Class: Organismal Systems > Endocrine system

Interactions and regulation (reference wiring, genes placed by orthology):
* Key: -> activation, -| inhibition, => induced expression, =| repressed expression, --- binding, -+- dissociation, ..> indirect effect, -/- lost interaction, ... state change.
* INS -> INSR
* INSR -> IRS1/IRS2/IRS4 (phosphorylation)
* IRS1/IRS2/IRS4 -> PIK3CA group (PIK3CA, PIK3CD, PIK3CB, PIK3R2, PIK3R1, 120503174 [PIK3R1_2_3])
* PIK3CA group -> PRKCZ; PDPK1 via Phosphatidylinositol-3,4,5-trisphosphate
* PDPK1 -> AKT3/AKT1 (phosphorylation)
* PDPK1 -> PRKCZ (phosphorylation)
* AKT3/AKT1 -> PDE3B (phosphorylation)
* AKT3/AKT1 -| GSK3B (phosphorylation)
* AKT3/AKT1 ..> PPP1CB group (PPP1CB, PPP1CA, PPP1CC, PPP1R3B, PPP1R3C, PPP1R3D, PPP1R3E, PPP1R3A, 120505547 [PPP1R3])
* GSK3B -| GYS2/120509529 [GYS] (phosphorylation)
* GYS2/120509529 [GYS] -> Starch
* PPP1CB group -| PHKG1 group (PHKG1, CALM2, CALM1, CALML4, PHKA2, PHKB, PHKA1, 120504464 [CALM]) (dephosphorylation)
* PPP1CB group -> GYS2/120509529 [GYS] (dephosphorylation)
* PHKG1 group -> PYGL/PYGB/120510634 [PYG] (phosphorylation)
* PYGL/PYGB/120510634 [PYG] -| Starch
* PDE3B -| 3',5'-Cyclic AMP
* 3',5'-Cyclic AMP -> PRKACB group (PRKACB, PRKAR1A, PRKAR2B, PRKAR1B, PRKAR2A)

Genes:
* INS (120511419): insulin [K04526]
* INSR (120498117): insulin receptor [K04527; EC 2.7.10.1]
* IRS1 (120508576): insulin receptor substrate 1 [K16172]
* IRS2 (120504647): insulin receptor substrate 2 isoform X1 [K07187]
* IRS4 (120506231): insulin receptor substrate 4 [K07187]
* PIK3R2 (120498082): phosphatidylinositol 3-kinase regulatory subunit beta [K02649]
* PIK3R1 (120502343): phosphatidylinositol 3-kinase regulatory subunit alpha isoform X1 [K02649]
* 120503174: phosphatidylinositol 3-kinase regulatory subunit gamma isoform X1 [K02649]
* PIK3CA (120504196): phosphatidylinositol 4,5-bisphosphate 3-kinase catalytic subunit alpha isoform [K00922; EC 2.7.1.153]
* PIK3CD (120511114): phosphatidylinositol 4,5-bisphosphate 3-kinase catalytic subunit delta isoform isoform X1 [K00922; EC 2.7.1.153]
* PIK3CB (120511220): phosphatidylinositol 4,5-bisphosphate 3-kinase catalytic subunit beta isoform [K00922; EC 2.7.1.153]
* PDPK1 (120513308): 3-phosphoinositide-dependent protein kinase 1 isoform X1 [K06276; EC 2.7.11.1]
* AKT3 (120496943): RAC-gamma serine/threonine-protein kinase isoform X1 [K04456; EC 2.7.11.1]
* AKT1 (120503757): RAC-alpha serine/threonine-protein kinase isoform X1 [K04456; EC 2.7.11.1]
* GSK3B (120506458): glycogen synthase kinase-3 beta [K03083; EC 2.7.11.26]
* GYS2 (120507923): glycogen [starch] synthase, liver isoform X1 [K00693; EC 2.4.1.11]
* 120509529: glycogen [starch] synthase, muscle-like [K00693; EC 2.4.1.11]
* PPP1CB (120496922): serine/threonine-protein phosphatase PP1-beta catalytic subunit isoform X1 [K06269; EC 3.1.3.16]
* PPP1CA (120499583): serine/threonine-protein phosphatase PP1-alpha catalytic subunit [K06269; EC 3.1.3.16]
* PPP1CC (120509664): serine/threonine-protein phosphatase PP1-gamma catalytic subunit [K06269; EC 3.1.3.16]
* PPP1R3B (120498022): protein phosphatase 1 regulatory subunit 3B isoform X1 [K07189]
* PPP1R3C (120502092): protein phosphatase 1 regulatory subunit 3C [K07189]
* 120505547: protein phosphatase 1 regulatory subunit 3C-B-like [K07189]
* PPP1R3D (120507111): protein phosphatase 1 regulatory subunit 3D [K07189]
* PPP1R3E (120508140): protein phosphatase 1 regulatory subunit 3E [K07189]
* PPP1R3A (120510653): protein phosphatase 1 regulatory subunit 3A [K07189]
* PHKG1 (120507819): phosphorylase b kinase gamma catalytic chain, skeletal muscle/heart isoform [K00871; EC 2.7.11.19]
* PHKA2 (120504567): phosphorylase b kinase regulatory subunit alpha, liver isoform isoform X1 [K07190]
* PHKB (120507948): phosphorylase b kinase regulatory subunit beta isoform X1 [K07190]
* PHKA1 (120512671): phosphorylase b kinase regulatory subunit alpha, skeletal muscle isoform [K07190]
* CALM2 (120496995): calmodulin-2 [K02183]
* CALM1 (120503860): calmodulin-1 [K02183]
* 120504464: calmodulin, striated muscle [K02183]
* CALML4 (120509003): calmodulin-like protein 4 isoform X1 [K02183]
* PYGL (120497052): glycogen phosphorylase, liver form isoform X1 [K00688; EC 2.4.1.1]
* PYGB (120500909): glycogen phosphorylase, brain form [K00688; EC 2.4.1.1]
* 120510634: LOW QUALITY PROTEIN: glycogen phosphorylase, liver form-like [K00688; EC 2.4.1.1]
* PDE3B (120501138): cGMP-inhibited 3',5'-cyclic phosphodiesterase [K13296; EC 3.1.4.17]
* PRKACB (120510816): cAMP-dependent protein kinase catalytic subunit beta isoform X1 [K04345; EC 2.7.11.11]
* PRKAR1A (120505435): cAMP-dependent protein kinase type I-alpha regulatory subunit [K04739]
* PRKAR2B (120509302): cAMP-dependent protein kinase type II-beta regulatory subunit [K04739]
* PRKAR1B (120513084): cAMP-dependent protein kinase type I-beta regulatory subunit [K04739]
* PRKAR2A (120513979): cAMP-dependent protein kinase type II-alpha regulatory subunit [K04739]
* PRKCZ (120511046): protein kinase [K18952; EC 2.7.11.13]
